Organism: Candidatus Tokpelaia hoelldobleri. Proteins placed by automatic annotation (unreviewed entries).

Sub-pathway: isocitrate from oxaloacetate
Step 1 of 2: citrate synthase (unknown stereospecificity) (EC 2.3.3.16); citrate (Si)-synthase (EC 2.3.3.1). Genes: gltA (BHV28_07610, A0A1U9JUD1)
  oxaloacetate + acetyl-CoA + H2O = citrate + CoA + H(+) [RHEA:16845]
Step 2 of 2: aconitate hydratase (EC 4.2.1.3); 2-methylisocitrate dehydratase (EC 4.2.1.99). Genes: BHV28_11690 (A0A1U9JVE9)
  citrate = D-threo-isocitrate [RHEA:10336]
  (2S,3R)-3-hydroxybutane-1,2,3-tricarboxylate = 2-methyl-cis-aconitate + H2O [RHEA:17941]

Sub-pathway: succinate from succinyl-CoA (ligase route)
Step 1 of 1: succinate--CoA ligase (ADP-forming) (EC 6.2.1.5); succinate--CoA ligase (GDP-forming) (EC 6.2.1.4). Genes: sucD (BHV28_17200, A0A1U9JWZ9)
  succinate + ATP + CoA = succinyl-CoA + ADP + phosphate [RHEA:17661]
  GTP + succinate + CoA = succinyl-CoA + GDP + phosphate [RHEA:22120]
Step 1 of 1: succinate--CoA ligase (ADP-forming) (EC 6.2.1.5); succinate--CoA ligase (GDP-forming) (EC 6.2.1.4); malate--CoA ligase (EC 6.2.1.9). Genes: sucC (BHV28_17210, A0A1U9JX24)
  succinate + ATP + CoA = succinyl-CoA + ADP + phosphate [RHEA:17661]
  GTP + succinate + CoA = succinyl-CoA + GDP + phosphate [RHEA:22120]
  (S)-malate + ATP + CoA = (S)-malyl-CoA + ADP + phosphate [RHEA:26193]

Sub-pathway: fumarate from succinate (eukaryal route)
Step 1 of 1: succinate dehydrogenase (EC 1.3.5.1). Genes: sdhB (BHV28_00350, A0A1U9JSB9), sdhA (BHV28_00340, A0A1U9JSC3)
  a quinone + succinate = fumarate + a quinol [RHEA:40523]

Sub-pathway: (S)-malate from fumarate
Step 1 of 1: fumarate hydratase (EC 4.2.1.2). Genes: fumC (BHV28_16110, A0A1U9JWP0)
  (S)-malate = fumarate + H2O [RHEA:12460]

Not placed at a step:
Other members. Genes: sdhD (BHV28_00330, A0A1U9JSC4)

Pathway: tricarboxylic acid cycle (carbohydrate metabolism) in Candidatus Tokpelaia hoelldobleri.
